Organism: Populus trichocarpa
Source: MapMan bin assignment (PLAZA 5.0)

Catalytic component (2):
- LOC18100179 (isocitrate dehydrogenase [NAD] catalytic subunit 5, mitochondrial)
- LOC7486486 (isocitrate dehydrogenase [NAD] catalytic subunit 5, mitochondrial)

Regulatory component (4):
- LOC18098135 (isocitrate dehydrogenase [NAD] regulatory subunit 1, mitochondrial)
- LOC7460050 (isocitrate dehydrogenase [NAD] regulatory subunit 1, mitochondrial)
- LOC7480450 (isocitrate dehydrogenase [NAD] regulatory subunit 1, mitochondrial)
- LOC7483082 (isocitrate dehydrogenase [NAD] regulatory subunit 1, mitochondrial)

MapMan bin: Cellular respiration > tricarboxylic acid cycle > isocitrate dehydrogenase heterodimer
Identifier: 2.3.3
Parent bin: Cellular respiration > tricarboxylic acid cycle
Child terms with annotated genes: Cellular respiration > tricarboxylic acid cycle > isocitrate dehydrogenase heterodimer > catalytic component (2); Cellular respiration > tricarboxylic acid cycle > isocitrate dehydrogenase heterodimer > regulatory component (4)
